Unassigned in Bacillus cereus subsp cytotoxis NVH 391 98
Subsystem of AGORA2 Bacillus cereus subsp cytotoxis NVH 391 98, a genome-scale metabolic model of Bacillus cereus subsp cytotoxis NVH 391 98, version 2.01. It holds 5 reactions and 9 genes.

1. Propanoate:CoA ligase (AMP-forming) irreversible (r0318i)
   ATP + H+ + Propionate -> Propinol adenylate + Diphosphate  (cytosol)
   Genes: acsA [BCER98_RS16795]

2. Propinol Adenylate:Coa Ligase (AMP-Forming) Ec:6.2.1.17 Ec:6.2.1.1 (r0220)
   Propinol adenylate + CoA <-> AMP + H+ + Propanoyl-CoA  (cytosol)
   Genes: acsA [BCER98_RS16795]

3. ATP:(R)-Glycerate 3-Phosphotransferase Ec:2.7.1.31 (r0339)
   ATP + D-glycerate -> 3-Phospho-D-glycerate + ADP + H+  (cytosol)
   Genes: BCER98_RS00930 or BCER98_RS01880 or BCER98_RS09525 or BCER98_RS00930 [WP_011983281.1] or BCER98_RS17435 or BCER98_RS08700 or BCER98_RS10290 or BCER98_RS05880

4. Isocitrate:NADP+ Oxidoreductase (Decarboxylating) Ec:1.1.1.42 (r0422)
   Isocitrate + NADP+ <-> oxalatosuccinate(3-) + H+ + NADPH  (cytosol)
   Genes: icd [BCER98_RS16520]

5. Oxalosuccinate:NADP+ Oxidoreductase (Decarboxylating) Ec:1.1.1.42 (r0082)
   oxalatosuccinate(3-) + H+ -> 2-Oxoglutarate + CO2  (cytosol)
   Genes: icd [BCER98_RS16520]